GDP-L-galactose biosynthesis

Organism: Zea mays CML52
Source: MaizeGDB_E2P2_CML52 E2P2 pathway table (computationally predicted pathway/genome database)
The source copy stores no step order; order and directions below are inferred from shared metabolites.

Steps:
1. GDP-β-L-gulose <=> GDP-α-D-mannose (EC 5.1.3; RXN-7771)
   no enzyme is linked to this step in the database
2. GDP-α-D-mannose <=> GDP-β-L-galactose (EC 5.1.3.18; RXN-1882)
   enzyme: GDP-mannose 3,5-epimerase, encoded by Zm00019ab047010, Zm00019ab158260

Genes (2): Zm00019ab047010, Zm00019ab158260

Identifier: PWY-5115
Pathway class: GDP-sugar Biosynthesis
Linked pathways: GDP-α-D-mannose -> GDP-mannose biosynthesis; GDP-β-L-galactose -> L-ascorbate biosynthesis I (L-galactose pathway)
Evidence in the reference record: computational

Summary (from the reference record of this pathway):
General Information: GDP-L-galactose is a nucleotide-sugar that is used as biosynthetic precursor of L-galactosyl residues in polysaccharides and oligosaccharides in plants [PMID 15134748, 14991405]. The L-galactosyl residues of cell wall polysaccharides, as well as those of glycoproteins only represent relatively minor components of those compounds, which helps explain the relative scarcity of information available concerning their biosynthesis. Importantly, GDP-L-galactose is also used in L-ascorbate biosynthesis I (L-galactose pathway) in plants. Enzymatic steps: The key enzyme for the conversion of GDP-D-mannose to GDP-L-galactose is the bifunctional GDP-D-mannose 3",5"-epimerase (GME) which catalyzes the reversible, dual epimerization of GDP-D-mannose into both GDP-L-galactose and GDP-L-gulose [PMID 12954627, 16413588].
